L-histidine biosynthesis in Gallibacterium genomosp. 3

Class: Amino-acid biosynthesis. Proteins placed by automatic annotation (unreviewed entries).

Sub-pathway: L-histidine from 5-phospho-alpha-D-ribose 1-diphosphate
Step 1 of 9: ATP phosphoribosyltransferase (EC 2.4.2.17). Genes: hisG (QV01_10280, A0A1A7NM40)
  1-(5-phospho-beta-D-ribosyl)-ATP + diphosphate = 5-phospho-alpha-D-ribose 1-diphosphate + ATP [RHEA:18473]
Step 3 of 9: phosphoribosyl-AMP cyclohydrolase (EC 3.5.4.19); phosphoribosyl-ATP diphosphatase (EC 3.6.1.31). Genes: hisI (QV01_07230, A0A1A7NPT4)
  1-(5-phospho-beta-D-ribosyl)-5'-AMP + H2O = 1-(5-phospho-beta-D-ribosyl)-5-[(5-phospho-beta-D-ribosylamino)methylideneamino]imidazole-4-carboxamide [RHEA:20049]
  1-(5-phospho-beta-D-ribosyl)-ATP + H2O = 1-(5-phospho-beta-D-ribosyl)-5'-AMP + diphosphate + H(+) [RHEA:22828]
Step 4 of 9: 1-(5-phosphoribosyl)-5-[(5-phosphoribosylamino)methylideneamino]imidazole-4-carboxamide isomerase (EC 5.3.1.16). Genes: hisA (QV01_07220, A0A1A7NPS0)
  1-(5-phospho-beta-D-ribosyl)-5-[(5-phospho-beta-D-ribosylamino)methylideneamino]imidazole-4-carboxamide = 5-[(5-phospho-1-deoxy-D-ribulos-1-ylimino)methylamino]-1-(5-phospho-beta-D-ribosyl)imidazole-4-carboxamide [RHEA:15469]
Step 5 of 9: imidazole glycerol-phosphate synthase (EC 4.3.2.10). Genes: hisF (QV01_07225, A0A1A7NPZ4)
  5-[(5-phospho-1-deoxy-D-ribulos-1-ylimino)methylamino]-1-(5-phospho-beta-D-ribosyl)imidazole-4-carboxamide + L-glutamine = D-erythro-1-(imidazol-4-yl)glycerol 3-phosphate + 5-amino-1-(5-phospho-beta-D-ribosyl)imidazole-4-carboxamide + L-glutamate + H(+) [RHEA:24793]
Step 5 of 9: imidazole glycerol-phosphate synthase (EC 4.3.2.10); glutaminase (EC 3.5.1.2). Genes: hisH (QV01_07210, A0A1A7NPP4)
  5-[(5-phospho-1-deoxy-D-ribulos-1-ylimino)methylamino]-1-(5-phospho-beta-D-ribosyl)imidazole-4-carboxamide + L-glutamine = D-erythro-1-(imidazol-4-yl)glycerol 3-phosphate + 5-amino-1-(5-phospho-beta-D-ribosyl)imidazole-4-carboxamide + L-glutamate + H(+) [RHEA:24793]
  L-glutamine + H2O = L-glutamate + NH4(+) [RHEA:15889]
Step 6 of 9: imidazoleglycerol-phosphate dehydratase (EC 4.2.1.19); histidinol-phosphatase (EC 3.1.3.15). Genes: hisB (QV01_07205, A0A1A7NN70)
  D-erythro-1-(imidazol-4-yl)glycerol 3-phosphate = 3-(imidazol-4-yl)-2-oxopropyl phosphate + H2O [RHEA:11040]
  L-histidinol phosphate + H2O = L-histidinol + phosphate [RHEA:14465]
Step 7 of 9: histidinol-phosphate transaminase (EC 2.6.1.9). Genes: hisC (QV01_07200, A0A1A7NPY9), hisC (QV01_04820, A0A1A7NSF1)
  L-histidinol phosphate + 2-oxoglutarate = 3-(imidazol-4-yl)-2-oxopropyl phosphate + L-glutamate [RHEA:23744]
Step 9 of 9: histidinol dehydrogenase (EC 1.1.1.23). Genes: hisD (QV01_10285, A0A1A7NKA5)
  L-histidinol + 2 NAD(+) + H2O = L-histidine + 2 NADH + 3 H(+) [RHEA:20641]
